Glycine, serine and threonine metabolism - Stenotrophomonas indicatrix
KEGG pathway sinc00260
Organism: Stenotrophomonas indicatrix (Prokaryotes > Bacteria > other Gammaproteobacteria > Stenotrophomonas)
Derived from the reference map by orthology, which does not show that the pathway is active here.
Class: Metabolism > Amino acid metabolism

Threonine biosynthesis, aspartate => homoserine => threonine (module M00018, complete in this genome)
Step 1: L-Aspartate => 4-Phospho-L-aspartate. ATP + L-Aspartate <=> ADP + 4-Phospho-L-aspartate (R00480, EC 2.7.2.4). Catalysed by bifunctional aspartokinase / homoserine dehydrogenase 1: thrA (DAIF1_19210); bifunctional diaminopimelate decarboxylase / aspartate kinase: lysA (DAIF1_10550).
Step 2: 4-Phospho-L-aspartate => L-Aspartate 4-semialdehyde. L-Aspartate 4-semialdehyde + Orthophosphate + NADP+ <=> 4-Phospho-L-aspartate + NADPH + H+ (R02291, EC 1.2.1.11). Catalysed by aspartate-semialdehyde dehydrogenase: asd2 (DAIF1_29660).
Step 3: L-Aspartate 4-semialdehyde <=> L-Homoserine. L-Homoserine + NAD+ <=> L-Aspartate 4-semialdehyde + NADH + H+ (R01773, EC 1.1.1.3). Catalysed by homoserine dehydrogenase: metL (DAIF1_31730); bifunctional aspartokinase / homoserine dehydrogenase 1: thrA. Alternatively: L-Homoserine + NADP+ <=> L-Aspartate 4-semialdehyde + NADPH + H+ (R01775, EC 1.1.1.3). Catalysed by homoserine dehydrogenase: metL; bifunctional aspartokinase / homoserine dehydrogenase 1: thrA.
Step 4: L-Homoserine => O-Phospho-L-homoserine. ATP + L-Homoserine <=> ADP + O-Phospho-L-homoserine (R01771, EC 2.7.1.39). Catalysed by homoserine kinase: thrB (DAIF1_19220).
Step 5: O-Phospho-L-homoserine => L-Threonine. O-Phospho-L-homoserine + H2O <=> L-Threonine + Orthophosphate (R01466, EC 4.2.3.1). Catalysed by threonine synthase: thrC (DAIF1_19230).

Betaine biosynthesis, choline => betaine (module M00555, complete in this genome)
Step 1: Choline => Betaine aldehyde. Choline + Acceptor <=> Betaine aldehyde + Reduced acceptor (R01025, EC 1.1.99.1). Catalysed by choline dehydrogenase: betA (DAIF1_20030).
Step 2: Betaine aldehyde => Betaine. Betaine aldehyde + NAD+ + H2O <=> Betaine + NADH + 2 H+ (R02565, EC 1.2.1.8). Catalysed by betaine-aldehyde dehydrogenase: betB (DAIF1_20040). Alternatively: Betaine aldehyde + NADP+ + H2O <=> Betaine + NADPH + 2 H+ (R02566, EC 1.2.1.8). Catalysed by betaine-aldehyde dehydrogenase: betB.

Glycine cleavage system (module M00621, complete in this genome)
Step 1: Glycine + Lipoylprotein <=> [Protein]-S8-aminomethyldihydrolipoyllysine + CO2 (R03425, EC 1.4.4.2). Catalysed by glycine cleavage system P protein (glycine dehydrogenase): gcvP (DAIF1_31240).
Step 2: [Protein]-S8-aminomethyldihydrolipoyllysine + Tetrahydrofolate <=> Dihydrolipoylprotein + 5,10-Methylenetetrahydrofolate + Ammonia (R04125, EC 2.1.2.10). Catalysed by glycine cleavage system T protein (aminomethyltransferase): gcvT (DAIF1_31970).
Step 3: Dihydrolipoylprotein => Lipoylprotein. Dihydrolipoylprotein + NAD+ <=> Lipoylprotein + NADH + H+ (R03815, EC 1.8.1.4). Catalysed by dihydrolipoyl dehydrogenase: lpd (DAIF1_27330), sthA (DAIF1_36440).
Step 4: From the substrate of step 2: Glycine + Tetrahydrofolate => Ammonia + 5,10-Methylenetetrahydrofolate. Glycine + Tetrahydrofolate + NAD+ <=> 5,10-Methylenetetrahydrofolate + Ammonia + CO2 + NADH + H+ (R01221, EC 1.4.1.27). Catalysed by glycine cleavage system P protein (glycine dehydrogenase): gcvP; dihydrolipoyl dehydrogenase: lpd, sthA; glycine cleavage system T protein (aminomethyltransferase): gcvT; glycine cleavage system H protein: gcvH (DAIF1_31960).

Cysteine biosynthesis, homocysteine + serine => cysteine (module M00338, complete in this genome)
Step 1: L-Serine + L-Homocysteine => L-Cystathionine. L-Serine + L-Homocysteine <=> L-Cystathionine + H2O (R01290, EC 4.2.1.22). Catalysed by cystathionine beta-synthase: cbs (DAIF1_05490).
Step 2: L-Cystathionine <=> L-Cysteine. L-Cystathionine + H2O <=> L-Cysteine + Ammonia + 2-Oxobutanoate (R01001, EC 4.4.1.1). Catalysed by cystathionine gamma-lyase: metC (DAIF1_05500).

Serine biosynthesis, glycerate-3P => serine (module M00020, partly present)
Step 1: 3-Phospho-D-glycerate <=> 3-Phosphonooxypyruvate. 3-Phospho-D-glycerate + NAD+ <=> 3-Phosphonooxypyruvate + NADH + H+ (R01513, EC 1.1.1.95). Catalysed by D-3-phosphoglycerate dehydrogenase / 2-oxoglutarate reductase: serA (DAIF1_19590).
Step 2: 3-Phosphonooxypyruvate <=> O-Phospho-L-serine. O-Phospho-L-serine + 2-Oxoglutarate <=> 3-Phosphonooxypyruvate + L-Glutamate (R04173, EC 2.6.1.52). Catalysed by phosphoserine aminotransferase: serC (DAIF1_26420).
Step 3: O-Phospho-L-serine => L-Serine. Reaction R00582. No gene is listed for this step.

Further reactions
* Glycine <=> L-Serine. 5,10-Methylenetetrahydrofolate + Glycine + H2O <=> Tetrahydrofolate + L-Serine (R00945, EC 2.1.2.1). Catalysed by glycine hydroxymethyltransferase: glyA (DAIF1_06370).
* L-Serine => Pyruvate. L-Serine <=> Pyruvate + Ammonia (R00220, EC 4.3.1.17, 4.3.1.19). Catalysed by L-serine dehydratase: sdaA (DAIF1_31710); threonine dehydratase: tdcB (DAIF1_34500), thadh (DAIF1_39810).
* Glycine <=> L-2-Amino-3-oxobutanoic acid. Acetyl-CoA + Glycine <=> CoA + L-2-Amino-3-oxobutanoic acid (R00371, EC 2.3.1.29). Catalysed by glycine C-acetyltransferase: kbl (DAIF1_08620).
* L-Threonine => 2-Oxobutanoate. L-Threonine <=> 2-Oxobutanoate + Ammonia (R00996, EC 4.3.1.19). Catalysed by threonine dehydratase: tdcB, thadh.
* L-Threonine => L-2-Amino-3-oxobutanoic acid. L-Threonine + NAD+ <=> L-2-Amino-3-oxobutanoic acid + NADH + H+ (R01465, EC 1.1.1.103). Catalysed by threonine 3-dehydrogenase: tdh (DAIF1_08640).
* L-Serine <=> D-Serine (R00589, EC 5.1.1.10). Catalysed by amino-acid racemase: ygeA (DAIF1_28950).
* L-Serine => L-Cysteine. L-Serine + Hydrogen sulfide <=> L-Cysteine + H2O (R00891, EC 4.2.1.22). Catalysed by cystathionine beta-synthase: cbs.
* L-Serine => Phosphatidylserine. CDP-diacylglycerol + L-Serine <=> CMP + Phosphatidylserine (R01800, EC 2.7.8.8). Catalysed by CDP-diacylglycerol---serine O-phosphatidyltransferase: DAIF1_05920, DAIF1_25640.
* L-Serine => L-Tryptophan. L-Serine + Indoleglycerol phosphate <=> L-Tryptophan + D-Glyceraldehyde 3-phosphate + H2O (R02722, EC 4.2.1.20). Catalysed by tryptophan synthase alpha chain: trpA (DAIF1_29520); tryptophan synthase beta chain: trpB (DAIF1_29540).
* D-Glycerate <=> Hydroxypyruvate. D-Glycerate + NAD+ <=> Hydroxypyruvate + NADH + H+ (R01388, EC 1.1.1.81). Catalysed by glyoxylate/hydroxypyruvate/2-ketogluconate reductase: ghrB (DAIF1_29670).
* D-Glycerate <=> Hydroxypyruvate. D-Glycerate + NADP+ <=> Hydroxypyruvate + NADPH + H+ (R01392, EC 1.1.1.79, 1.1.1.81). Catalysed by glyoxylate/hydroxypyruvate/2-ketogluconate reductase: ghrB.
* D-Glycerate => 3-Phospho-D-glycerate. ATP + D-Glycerate <=> ADP + 3-Phospho-D-glycerate (R01514, EC 2.7.1.31). Catalysed by D-glycerate 3-kinase: DAIF1_31580.
* 2-Phospho-D-glycerate <=> 3-Phospho-D-glycerate (R01518, EC 5.4.2.11). Catalysed by 2,3-bisphosphoglycerate-dependent phosphoglycerate mutase: gpmA (DAIF1_12770).

Modules complete in this genome
* Cysteine biosynthesis, homocysteine + serine => cysteine (M00338)
* Threonine biosynthesis, aspartate => homoserine => threonine (M00018)
* Betaine biosynthesis, choline => betaine (M00555)
* Glycine cleavage system (M00621)
